A KEGG organism pathway
Organism: Zoogloeaceae bacteirum Par-f-2 (Prokaryotes > Bacteria > Betaproteobacteria > unclassified Zoogloeaceae)
Projected from a reference pathway through KEGG orthologs, so not all of it need apply to this organism.

[Reactions]
  Succinate + Quinone => Fumarate + Hydroquinone. Quinone + Succinate <=> Hydroquinone + Fumarate (R02164, EC 1.3.5.1). Catalysed by succinate dehydrogenase flavoprotein subunit: C3497_07080; succinate dehydrogenase iron-sulfur subunit: sdhB (C3497_07075); succinate dehydrogenase cytochrome b subunit: sdhC (C3497_07090); succinate dehydrogenase membrane anchor subunit: sdhD (C3497_07085).
  Ubiquinone + NADH + H+ => Ubiquinol + NAD+. Ubiquinone + NADH + H+ + 4 H+ <=> Ubiquinol + NAD+ + 4 H+ (R11945, EC 7.1.1.2). Catalysed by NADH-quinone oxidoreductase subunit A: C3497_04390; NADH-quinone oxidoreductase subunit B: C3497_04395; NADH-quinone oxidoreductase subunit C: C3497_04400; NADH-quinone oxidoreductase subunit D: C3497_04405; NADH-quinone oxidoreductase subunit E: C3497_04410; NADH-quinone oxidoreductase subunit F: C3497_04415; NADH-quinone oxidoreductase subunit G: C3497_04420; NADH-quinone oxidoreductase subunit H: C3497_04425; NADH-quinone oxidoreductase subunit I: C3497_04430; NADH-quinone oxidoreductase subunit J: C3497_04435; NADH-quinone oxidoreductase subunit K: C3497_04440; NADH-quinone oxidoreductase subunit L: C3497_04445; NADH-quinone oxidoreductase subunit M: C3497_04450; NADH-quinone oxidoreductase subunit N: C3497_04455.

[Other genes on the map]
  petA (C3497_02955): ubiquinol-cytochrome c reductase iron-sulfur subunit [K00411; EC 7.1.1.8]
  petA (C3497_08670): ubiquinol-cytochrome c reductase iron-sulfur subunit [K00411; EC 7.1.1.8]
  C3497_02960: cytochrome bc complex cytochrome b subunit [K00412]
  C3497_02965: cytochrome c1 [K00413]
  C3497_01470: protoheme IX farnesyltransferase [K02257; EC 2.5.1.141]
  C3497_01495: cytochrome c oxidase subunit 3 [K02276; EC 7.1.1.9]
  ctaD (C3497_01510): cytochrome c oxidase subunit I [K02274; EC 7.1.1.9]
  coxB (C3497_01515): cytochrome c oxidase subunit II [K02275; EC 7.1.1.9]
  C3497_01505: cytochrome c oxidase assembly protein [K02258]
  C3497_01475: heme A synthase [K02259; EC 1.17.99.9]
  ccoN (C3497_10020): cytochrome-c oxidase, cbb3-type subunit I [K00404; EC 7.1.1.9]
  ccoO (C3497_10015): cytochrome-c oxidase, cbb3-type subunit II [K00405]
  C3497_10010: cbb3-type cytochrome c oxidase subunit 3 [K00407]
  ccoP (C3497_10005): cytochrome-c oxidase, cbb3-type subunit III [K00406]
  C3497_08655: cytochrome bd-I ubiquinol oxidase subunit CydA [K00425; EC 7.1.1.7]
  cydB (C3497_08650): cytochrome d ubiquinol oxidase subunit II [K00426; EC 7.1.1.7]
  C3497_08645: cytochrome bd-I oxidase subunit CydX [K00424; EC 7.1.1.7]
  C3497_02095: cytochrome C' [K08738]
  C3497_07770: chemotaxis protein [K08738]
  C3497_13280: F0F1 ATP synthase subunit alpha [K02111; EC 7.1.2.2, 7.2.2.1]
  atpD (C3497_13270): F0F1 ATP synthase subunit beta [K02112; EC 7.1.2.2, 7.2.2.1]
  C3497_13275: F0F1 ATP synthase subunit gamma [K02115]
  C3497_13285: F0F1 ATP synthase subunit delta [K02113]
  C3497_13265: F0F1 ATP synthase subunit epsilon [K02114]
  C3497_13300: F0F1 ATP synthase subunit A [K02108]
  C3497_13290: F0F1 ATP synthase subunit B [K02109]
  C3497_13295: ATP synthase subunit C [K02110]
  C3497_09920: inorganic diphosphatase [K01507; EC 3.6.1.1]
  ppk1 (C3497_06565): polyphosphate kinase 1 [K00937; EC 2.7.4.1]

The pathway described above: Oxidative phosphorylation - Zoogloeaceae bacteirum Par-f-2
KEGG pathway zpa00190
Class: Metabolism > Energy metabolism

[Modules complete in this genome]
  Cytochrome c oxidase, cbb3-type (M00156)
  Cytochrome bd ubiquinol oxidase (M00153)
  NADH:quinone oxidoreductase, prokaryotes (M00144)
  Succinate dehydrogenase, prokaryotes (M00149)
  Cytochrome bc1 complex respiratory unit (M00151)
  Cytochrome c oxidase, prokaryotes (M00155)
  F-type ATPase, prokaryotes and chloroplasts (M00157)
